A KEGG organism pathway
Organism: Anaerococcus prevotii (Prokaryotes > Bacteria > other Bacillota > Anaerococcus)
Genes are placed on KEGG's reference pathway by orthology. The organism may not use every step.

Reactions
* dTDP-4-dehydro-beta-L-rhamnose => dTDP-L-rhamnose. dTDP-L-rhamnose + NADP+ <=> dTDP-4-dehydro-beta-L-rhamnose + NADPH + H+ (R02777, EC 1.1.1.133). Catalysed by dTDP-4-dehydrorhamnose reductase: Apre_0509.
* D-Glucose 1-phosphate <=> D-Glucose 6-phosphate (R08639, EC 5.4.2.2). Catalysed by phosphoglucomutase: Apre_0873.
* D-Glucose => D-Glucose 6-phosphate. ATP + D-Glucose <=> ADP + D-Glucose 6-phosphate (R00299, EC 2.7.1.2). Catalysed by glucokinase: Apre_0894.

This pathway is Streptomycin biosynthesis - Anaerococcus prevotii.
KEGG pathway apr00521
Class: Metabolism > Biosynthesis of other secondary metabolites

Streptomycin is an aminocyclitol-aminoglycoside antibiotic produced by Streptomyces griseus. Streptomycin consists of aminocyclitol (streptidine), 6-deoxyhexose (streptose), and N-methyl-L-glucosamine moieties, which are formed by independent biosynthetic pathways. All of the moieties are derived from D-glucose. The streptidine moiety is synthesized via myo-inositol, which is then oxidized at C-1 and transaminated to give scyllo-inosamine. After phosphorylation, the compound is transamidinated by arginine. The same procedure is repeated at the C-3 position. The streptose moiety is made from D-glucose via a dTDP-glucose pathway. The exact biosynthetic route for the N-methyl-L-glucosamine moiety is unknown, though the biosynthetic gene cluster have been proposed.
